A KEGG organism pathway
Organism: Parafrankia sp. EAN1pec (Prokaryotes > Bacteria > Actinomycetota > Parafrankia)
The steps and any description are KEGG's general ones. This genome's genes are matched to them by orthology.

[Reaction sequence 1]
1. Propanoyl-CoA => (S)-Methylmalonyl-CoA. ATP + Propanoyl-CoA + HCO3- <=> ADP + Orthophosphate + (S)-Methylmalonyl-CoA (R01859, EC 6.4.1.3). Catalysed by acetyl-CoA/propionyl-CoA/long-chain acyl-CoA carboxylase, biotin carboxylase, biotin carboxyl carrier protein: Franean1_5916; acetyl-CoA/propionyl-CoA carboxylase carboxyl transferase subunit: Franean1_1261, Franean1_3085, Franean1_3339; propionyl-CoA/long-chain acyl-CoA carboxylase carboxyl transferase subunit: Franean1_5914; acyl-CoA carboxylase epsilon subunit: Franean1_5915.
2. (S)-Methylmalonyl-CoA <=> (R)-Methylmalonyl-CoA. (R)-Methylmalonyl-CoA <=> (S)-Methylmalonyl-CoA (R02765, EC 5.1.99.1). Catalysed by methylmalonyl-CoA/ethylmalonyl-CoA epimerase: Franean1_2507.
3. (R)-Methylmalonyl-CoA <=> Succinyl-CoA (R00833, EC 5.4.99.2). Catalysed by methylmalonyl-CoA mutase: Franean1_1943, Franean1_1944; methylmalonyl-CoA mutase, N-terminal domain: Franean1_4310; methylmalonyl-CoA mutase, C-terminal domain: Franean1_4309.

[Reaction sequence 2 (genes listed for only part of it)]
1. L-Leucine <=> 4-Methyl-2-oxopentanoate. L-Leucine + 2-Oxoglutarate <=> 4-Methyl-2-oxopentanoate + L-Glutamate (R01090, EC 2.6.1.42). Catalysed by branched-chain amino acid aminotransferase: Franean1_1099.
2. 4-Methyl-2-oxopentanoate + Enzyme N6-(lipoyl)lysine => [Dihydrolipoyllysine-residue (2-methylpropanoyl)transferase] S-(3-methylbutanoyl)dihydrolipoyllysine. 4-Methyl-2-oxopentanoate + Thiamin diphosphate <=> 3-Methyl-1-hydroxybutyl-ThPP + CO2 (R07601, EC 1.2.4.4). Catalysed by 2-oxoisovalerate dehydrogenase E1 component subunit alpha: Franean1_1597, Franean1_2499, Franean1_7267; 2-oxoisovalerate dehydrogenase E1 component subunit beta: Franean1_1596, Franean1_7268. Then: 3-Methyl-1-hydroxybutyl-ThPP + Enzyme N6-(lipoyl)lysine <=> [Dihydrolipoyllysine-residue (2-methylpropanoyl)transferase] S-(3-methylbutanoyl)dihydrolipoyllysine + Thiamin diphosphate (R07602, EC 1.2.4.4). Catalysed by 2-oxoisovalerate dehydrogenase E1 component subunit alpha: Franean1_1597, Franean1_2499, Franean1_7267; 2-oxoisovalerate dehydrogenase E1 component subunit beta: Franean1_1596, Franean1_7268.
3. [Dihydrolipoyllysine-residue (2-methylpropanoyl)transferase] S-(3-methylbutanoyl)dihydrolipoyllysine => 3-Methylbutanoyl-CoA + Enzyme N6-(dihydrolipoyl)lysine. 3-Methylbutanoyl-CoA + Enzyme N6-(dihydrolipoyl)lysine <=> CoA + [Dihydrolipoyllysine-residue (2-methylpropanoyl)transferase] S-(3-methylbutanoyl)dihydrolipoyllysine (R04097, EC 2.3.1.168). Catalysed by 2-oxoisovalerate dehydrogenase E2 component (dihydrolipoyl transacylase): Franean1_1595, Franean1_7269.
4. Enzyme N6-(dihydrolipoyl)lysine => Enzyme N6-(lipoyl)lysine. Enzyme N6-(dihydrolipoyl)lysine + NAD+ <=> Enzyme N6-(lipoyl)lysine + NADH + H+ (R07618, EC 1.8.1.4). Catalysed by dihydrolipoyl dehydrogenase: Franean1_1780, Franean1_5475.
5. From the product of step 3: 3-Methylbutanoyl-CoA => 3-Methylcrotonyl-CoA. 3-Methylbutanoyl-CoA + FAD <=> 3-Methylcrotonyl-CoA + FADH2 (R04095, EC 1.3.8.7). Catalysed by acyl-CoA dehydrogenase: Franean1_0098, Franean1_1608, Franean1_1886, Franean1_3591, Franean1_3958, Franean1_4286, Franean1_4497, Franean1_4561, Franean1_6921.
6. 3-Methylcrotonyl-CoA => 3-Methylglutaconyl-CoA. ATP + 3-Methylcrotonyl-CoA + HCO3- <=> ADP + Orthophosphate + 3-Methylglutaconyl-CoA (R04138, EC 6.4.1.4). Catalysed by 3-methylcrotonyl-CoA carboxylase alpha subunit: Franean1_4048; 3-methylcrotonyl-CoA carboxylase beta subunit: Franean1_4047.
7. 3-Methylglutaconyl-CoA <=> (S)-3-Hydroxy-3-methylglutaryl-CoA. Reaction R02085. No gene is listed for this step.
8. (S)-3-Hydroxy-3-methylglutaryl-CoA => Acetoacetate. (S)-3-Hydroxy-3-methylglutaryl-CoA <=> Acetyl-CoA + Acetoacetate (R01360, EC 4.1.3.4). Catalysed by hydroxymethylglutaryl-CoA lyase: Franean1_3719, Franean1_4049.

[Further reactions]
- 3-Methyl-2-oxobutanoic acid + Thiamin diphosphate => 2-Methyl-1-hydroxypropyl-ThPP. 3-Methyl-2-oxobutanoic acid + Thiamin diphosphate <=> 2-Methyl-1-hydroxypropyl-ThPP + CO2 (R07599, EC 1.2.4.4). Catalysed by 2-oxoisovalerate dehydrogenase E1 component subunit alpha: Franean1_1597, Franean1_2499, Franean1_7267; 2-oxoisovalerate dehydrogenase E1 component subunit beta: Franean1_1596, Franean1_7268.
- 2-Methyl-1-hydroxypropyl-ThPP + Enzyme N6-(lipoyl)lysine <=> [Dihydrolipoyllysine-residue (2-methylpropanoyl)transferase] S-(2-methylpropanoyl)dihydrolipoyllysine + Thiamin diphosphate (R07600, EC 1.2.4.4). Catalysed by 2-oxoisovalerate dehydrogenase E1 component subunit alpha: Franean1_1597, Franean1_2499, Franean1_7267; 2-oxoisovalerate dehydrogenase E1 component subunit beta: Franean1_1596, Franean1_7268.
- (S)-3-Methyl-2-oxopentanoic acid + Thiamin diphosphate => 2-Methyl-1-hydroxybutyl-ThPP. (S)-3-Methyl-2-oxopentanoic acid + Thiamin diphosphate <=> 2-Methyl-1-hydroxybutyl-ThPP + CO2 (R07603, EC 1.2.4.4). Catalysed by 2-oxoisovalerate dehydrogenase E1 component subunit alpha: Franean1_1597, Franean1_2499, Franean1_7267; 2-oxoisovalerate dehydrogenase E1 component subunit beta: Franean1_1596, Franean1_7268.
- Enzyme N6-(lipoyl)lysine + 2-Methyl-1-hydroxybutyl-ThPP => [Dihydrolipoyllysine-residue (2-methylpropanoyl)transferase] S-(2-methylbutanoyl)dihydrolipoyllysine + Thiamin diphosphate. 2-Methyl-1-hydroxybutyl-ThPP + Enzyme N6-(lipoyl)lysine <=> [Dihydrolipoyllysine-residue (2-methylpropanoyl)transferase] S-(2-methylbutanoyl)dihydrolipoyllysine + Thiamin diphosphate (R07604, EC 1.2.4.4). Catalysed by 2-oxoisovalerate dehydrogenase E1 component subunit alpha: Franean1_1597, Franean1_2499, Franean1_7267; 2-oxoisovalerate dehydrogenase E1 component subunit beta: Franean1_1596, Franean1_7268.
- [Dihydrolipoyllysine-residue (2-methylpropanoyl)transferase] S-(2-methylbutanoyl)dihydrolipoyllysine => (S)-2-Methylbutanoyl-CoA + Enzyme N6-(dihydrolipoyl)lysine. (S)-2-Methylbutanoyl-CoA + Enzyme N6-(dihydrolipoyl)lysine <=> CoA + [Dihydrolipoyllysine-residue (2-methylpropanoyl)transferase] S-(2-methylbutanoyl)dihydrolipoyllysine (R03174, EC 2.3.1.168). Catalysed by 2-oxoisovalerate dehydrogenase E2 component (dihydrolipoyl transacylase): Franean1_1595, Franean1_7269.
- (S)-2-Methylbutanoyl-CoA => 2-Methylbut-2-enoyl-CoA. (S)-2-Methylbutanoyl-CoA + Acceptor <=> 2-Methylbut-2-enoyl-CoA + Reduced acceptor (R03172, EC 1.3.8.5, 1.3.8.7). Catalysed by acyl-CoA dehydrogenase: Franean1_0098, Franean1_1608, Franean1_1886, Franean1_3591, Franean1_3958, Franean1_4286, Franean1_4497, Franean1_4561, Franean1_6921; short-chain 2-methylacyl-CoA dehydrogenase: Franean1_4050.
- 2-Methylbut-2-enoyl-CoA => (2S,3S)-3-Hydroxy-2-methylbutanoyl-CoA. (2S,3S)-3-Hydroxy-2-methylbutanoyl-CoA <=> 2-Methylbut-2-enoyl-CoA + H2O (R04204, EC 4.2.1.17). Catalysed by 3-hydroxyacyl-CoA dehydrogenase / enoyl-CoA hydratase / 3-hydroxybutyryl-CoA epimerase: Franean1_2944.
- (2S,3S)-3-Hydroxy-2-methylbutanoyl-CoA <=> 2-Methylacetoacetyl-CoA. (2S,3S)-3-Hydroxy-2-methylbutanoyl-CoA + NAD+ <=> 2-Methylacetoacetyl-CoA + NADH + H+ (R04203, EC 1.1.1.35). Catalysed by 3-hydroxyacyl-CoA dehydrogenase / enoyl-CoA hydratase / 3-hydroxybutyryl-CoA epimerase: Franean1_2944.
- 2-Methylacetoacetyl-CoA => Propanoyl-CoA + Acetyl-CoA. Propanoyl-CoA + Acetyl-CoA <=> CoA + 2-Methylacetoacetyl-CoA (R00927, EC 2.3.1.16). Catalysed by acetyl-CoA acyltransferase: Franean1_1960, Franean1_3017, Franean1_3657, Franean1_4498, Franean1_4557, Franean1_5179, Franean1_6477, Franean1_7193.
- Acetyl-CoA <=> Acetoacetyl-CoA. 2 Acetyl-CoA <=> CoA + Acetoacetyl-CoA (R00238, EC 2.3.1.16, 2.3.1.9). Catalysed by acetyl-CoA C-acetyltransferase: Franean1_1044, Franean1_2711, Franean1_2726, Franean1_2943, Franean1_3389, Franean1_3929, Franean1_4037, Franean1_4577; acetyl-CoA acyltransferase: Franean1_1960, Franean1_3017, Franean1_3657, Franean1_4498, Franean1_4557, Franean1_5179, Franean1_6477, Franean1_7193.
- [Dihydrolipoyllysine-residue (2-methylpropanoyl)transferase] S-(2-methylpropanoyl)dihydrolipoyllysine => 2-Methylpropanoyl-CoA + Enzyme N6-(dihydrolipoyl)lysine. 2-Methylpropanoyl-CoA + Enzyme N6-(dihydrolipoyl)lysine <=> CoA + [Dihydrolipoyllysine-residue (2-methylpropanoyl)transferase] S-(2-methylpropanoyl)dihydrolipoyllysine (R02662, EC 2.3.1.168). Catalysed by 2-oxoisovalerate dehydrogenase E2 component (dihydrolipoyl transacylase): Franean1_1595, Franean1_7269.
- 2-Methylpropanoyl-CoA => 2-Methylprop-2-enoyl-CoA. 2-Methylpropanoyl-CoA + Acceptor <=> 2-Methylprop-2-enoyl-CoA + Reduced acceptor (R02661, EC 1.3.8.5, 1.3.8.7). Catalysed by acyl-CoA dehydrogenase: Franean1_0098, Franean1_1608, Franean1_1886, Franean1_3591, Franean1_3958, Franean1_4286, Franean1_4497, Franean1_4561, Franean1_6921; short-chain 2-methylacyl-CoA dehydrogenase: Franean1_4050.
- 2-Methylprop-2-enoyl-CoA => (S)-3-Hydroxyisobutyryl-CoA. 2-Methylprop-2-enoyl-CoA + H2O <=> (S)-3-Hydroxyisobutyryl-CoA (R04224, EC 4.2.1.17). Catalysed by 3-hydroxyacyl-CoA dehydrogenase / enoyl-CoA hydratase / 3-hydroxybutyryl-CoA epimerase: Franean1_2944.
- (S)-3-Hydroxyisobutyrate <=> (S)-Methylmalonate semialdehyde. (S)-3-Hydroxyisobutyrate + NAD+ <=> (S)-Methylmalonate semialdehyde + NADH + H+ (R05066, EC 1.1.1.31). Catalysed by 3-hydroxyisobutyrate dehydrogenase: Franean1_2415, Franean1_4518, Franean1_5896.
- (S)-Methylmalonate semialdehyde => Methylmalonate. (S)-Methylmalonate semialdehyde + NAD+ + H2O <=> Methylmalonate + NADH + H+ (R03869, EC 1.2.1.3). Catalysed by aldehyde dehydrogenase (NAD+): Franean1_0346, Franean1_0618, Franean1_1787, Franean1_2715, Franean1_3281, Franean1_3699, Franean1_4287, Franean1_4456, Franean1_4515, Franean1_4526, Franean1_4593, Franean1_4733, Franean1_5389, Franean1_6855, Franean1_6857, Franean1_7185.
- 3-Methylcrotonyl-CoA <=> 3-Hydroxyisovaleryl-CoA. 3-Hydroxyisovaleryl-CoA <=> 3-Methylcrotonyl-CoA + H2O (R04137, EC 4.2.1.17). Catalysed by 3-hydroxyacyl-CoA dehydrogenase / enoyl-CoA hydratase / 3-hydroxybutyryl-CoA epimerase: Franean1_2944.
- Acetoacetate <=> Acetoacetyl-CoA. Succinyl-CoA + Acetoacetate <=> Succinate + Acetoacetyl-CoA (R00410, EC 2.8.3.5). Catalysed by 3-oxoacid CoA-transferase subunit A: Franean1_4285; 3-oxoacid CoA-transferase subunit B: Franean1_4284.
- Acetoacetate => Acetoacetyl-CoA. ATP + Acetoacetate + CoA <=> AMP + Diphosphate + Acetoacetyl-CoA (R01357, EC 6.2.1.16). Catalysed by acetoacetyl-CoA synthetase: Franean1_1238.
- L-Valine <=> 3-Methyl-2-oxobutanoic acid. L-Valine + 2-Oxoglutarate <=> 3-Methyl-2-oxobutanoic acid + L-Glutamate (R01214, EC 2.6.1.42). Catalysed by branched-chain amino acid aminotransferase: Franean1_1099.
- L-Valine <=> 3-Methyl-2-oxobutanoic acid. L-Valine + H2O + NAD+ <=> 3-Methyl-2-oxobutanoic acid + Ammonia + NADH + H+ (R01434, EC 1.4.1.23). Catalysed by valine dehydrogenase (NAD+): Franean1_7207.
- 2-Methyl-3-oxopropanoate => Propanoyl-CoA. 2-Methyl-3-oxopropanoate + CoA + NAD+ <=> Propanoyl-CoA + CO2 + NADH + H+ (R00922, EC 1.2.1.27). Catalysed by malonate-semialdehyde dehydrogenase (acetylating) / methylmalonate-semialdehyde dehydrogenase: Franean1_3122, Franean1_3914.
- L-Isoleucine <=> (S)-3-Methyl-2-oxopentanoic acid. L-Isoleucine + 2-Oxoglutarate <=> (S)-3-Methyl-2-oxopentanoic acid + L-Glutamate (R02199, EC 2.6.1.42). Catalysed by branched-chain amino acid aminotransferase: Franean1_1099.
- L-3-Aminoisobutanoate <=> (S)-Methylmalonate semialdehyde. L-3-Aminoisobutanoate + 2-Oxoglutarate <=> (S)-Methylmalonate semialdehyde + L-Glutamate (R04188, EC 2.6.1.22). Catalysed by 4-aminobutyrate aminotransferase / (S)-3-amino-2-methylpropionate transaminase / 5-aminovalerate transaminase: Franean1_0897.

Name of this pathway: Valine, leucine and isoleucine degradation - Parafrankia sp. EAN1pec
KEGG pathway fre00280
Class: Metabolism > Amino acid metabolism

[Modules complete in this genome]
- Propanoyl-CoA metabolism, propanoyl-CoA => succinyl-CoA (M00741)
